Campylobacter jejuni subsp. jejuni 00-1597

Carbohydrate-active enzymes of this genome, by CAZy family (locus or protein name [GenBank protein]).
Taxonomy ID: 32022
Lineage: cellular organisms; Bacteria; Pseudomonadati; Campylobacterota; Epsilonproteobacteria; Campylobacterales; Campylobacteraceae; Campylobacter; Campylobacter jejuni
Glycoside Hydrolases (GH) in 4 proteins; GlycosylTransferases (GT) in 25 proteins; Carbohydrate Esterases (CE) in 1 proteins; Carbohydrate-Binding Modules (CBM) in 1 proteins

GH23
  PJ17_04080 [AJK71902.1]
GH23+CBM50
  PJ17_03125 [AJK70786.1]
GH24
  PJ17_05055 (fragment) [AJK71130.1]
GHnc
  PJ17_07990 [AJK71688.1]
GT2
  PJ17_05780 [AJK71269.1]
  PJ17_05865 [AJK71286.1]
  PJ17_05830 [AJK71279.1]
  PJ17_07550 [AJK71602.1]
  PJ17_05820 [AJK71277.1]
  PJ17_07560 [AJK71604.1]
GT2+GT2
  PJ17_05815 [AJK71276.1]
GT4
  PJ17_05785 [AJK71270.1]
  PJ17_05765 [AJK71266.1]
  PJ17_05775 [AJK71268.1]
GT9
  PJ17_05870 [AJK71287.1]
  PJ17_05805 [AJK71274.1]
GT19
  PJ17_01410 [AJK70463.1]
GT28
  PJ17_05340 [AJK71183.1]
GT30
  PJ17_03425 [AJK70838.1]
GT42
  PJ17_05835 [AJK71280.1]
GT51
  PJ17_02470 [AJK70660.1]
GT66
  PJ17_05770 [AJK71267.1]
GT82
  PJ17_05850 [AJK71283.1]
  PJ17_05825 [AJK71278.1]
GT107+GT107
  PJ17_07440 [AJK71585.1]
GT119
  PJ17_06535 [AJK71418.1]
  PJ17_05335 [AJK71182.1]
GTnc
  PJ17_06950 [AJK71496.1]
  PJ17_07565 [AJK71605.1]
CE11
  PJ17_00670 [AJK70320.1]